Protein glycosylation in Campylobacter showae RM3277

Class: Protein modification. Proteins placed by automatic annotation (unreviewed entries).

Other members. Genes: CAMSH0001_1357 (C6RIL0)
